Adenosylcobalamin biosynthesis in Nitrosotalea devaniterrae

Class: Cofactor biosynthesis. Proteins placed by automatic annotation (unreviewed entries).

Sub-pathway: cob(II)yrinate a,c-diamide from sirohydrochlorin (anaerobic route)
Step 6 of 10: cobalt-precorrin-5B (C(1))-methyltransferase (EC 2.1.1.195). Genes: cbiD (NDEV_0112, A0A128A0M1)
  Co-precorrin-5B + S-adenosyl-L-methionine = Co-precorrin-6A + S-adenosyl-L-homocysteine [RHEA:26285]
Step 8 of 10: cobalt-precorrin-6B (C(15))-methyltransferase [decarboxylating] (EC 2.1.1.196). Genes: cbiT (NDEV_0077, A0A128A0I0)
  Co-precorrin-6B + S-adenosyl-L-methionine = Co-precorrin-7 + S-adenosyl-L-homocysteine + CO2 [RHEA:36067]
Step 10 of 10: cobyrinate a,c-diamide synthase (glutamine-hydrolyzing) (EC 6.3.5.11). Genes: cobB (NDEV_0108, A0A128A0J7)
  cob(II)yrinate + 2 L-glutamine + 2 ATP + 2 H2O = cob(II)yrinate a,c diamide + 2 L-glutamate + 2 ADP + 2 phosphate + 2 H(+) [RHEA:26289]

Sub-pathway: adenosylcobalamin from cob(II)yrinate a,c-diamide
Step 7 of 7: adenosylcobinamide-GDP ribazoletransferase (EC 2.7.8.26). Genes: cobS (NDEV_1949, A0A128A5U6)
  alpha-ribazole + adenosylcob(III)inamide-GDP = adenosylcob(III)alamin + GMP + H(+) [RHEA:16049]
  alpha-ribazole 5'-phosphate + adenosylcob(III)inamide-GDP = adenosylcob(III)alamin 5'-phosphate + GMP + H(+) [RHEA:23560]

Not placed at a step:
Other members. Genes: cbiF (NDEV_0079, A0A128A0G6), NDEV_0078 (A0A128A0G8), cbiC (NDEV_0109, A0A128A0J3), cobQ (NDEV_1951, A0A128A5T7), cobD (NDEV_1950, A0A128A5V3), NDEV_2082 (A0A128A662), NDEV_2103 (A0A128A678)
